AGORA2 Enterococcus faecalis ERR1204022: Pyrimidine catabolism
Organism: Enterococcus faecalis ERR1204022
15 reactions and 10 genes.

1. Cytosine Deaminase, EC 3.5.4.1
   cytosine + H2O + H+ => Ammonium + uracil  (cytosol)
   Genes: ERR1204022.contigs.RAST.CDS.99 or ERR1204022.contigs.RAST.CDS.599 or ERR1204022.contigs.RAST.CDS.100 or ERR1204022.contigs.RAST.CDS.587

2. Pyrimidine-Nucleoside Phosphorylase (Uracil), EC 2.4.2.2, 2.4.2.3
   phosphate + Uridine <=> alpha-D-Ribose 1-phosphate + uracil  (cytosol)
   Genes: ERR1204022.contigs.RAST.CDS.744

3. pyrimidine nucleoside phosphorylase cytosine, EC 2.4.2.2
   cytosine + alpha-D-Ribose 1-phosphate <=> Cytidine + phosphate  (cytosol)
   Genes: ERR1204022.contigs.RAST.CDS.744

4. Cytidine Deaminase, EC 3.5.4.5
   Cytidine + H2O + H+ => Ammonium + Uridine  (cytosol)
   Genes: ERR1204022.contigs.RAST.CDS.746

5. DCMP Deaminase, EC 3.5.4.12
   dCMP + H2O + H+ <=> dUMP + Ammonium  (cytosol)
   Genes: ERR1204022.contigs.RAST.CDS.2434

6. 5-Nucleotidase (dUMP), EC 3.1.3.5, 3.1.3.89
   dUMP + H2O => Deoxyuridine + phosphate  (cytosol)
   Genes: ERR1204022.contigs.RAST.CDS.348

7. Dihydropyrimidinase (5, 6-Dihydrouracil), EC 3.5.2.2
   5,6-dihydrouracil + H2O => N-carbamoyl-beta-alaninate + H+  (cytosol)
   Genes: ERR1204022.contigs.RAST.CDS.2352

8. Dihydropyrimidinase (Dihydrothymine), EC 3.5.2.2
   5,6-dihydrothymine + H2O => 3-Ureidoisobutyrate + H+  (cytosol)
   Genes: ERR1204022.contigs.RAST.CDS.2352

9. DUTP Diphosphatase, EC 3.6.1.-, 3.6.1.23, 3.6.1.9
   dUTP + H2O => dUMP + H+ + Diphosphate  (cytosol)
   Genes: ERR1204022.contigs.RAST.CDS.329

10. 5-Methylcytosine aminohydrolase, EC 3.5.4.1
   5-Methylcytosine + H2O + H+ => Ammonium + Thymine  (cytosol)
   Genes: ERR1204022.contigs.RAST.CDS.100 or ERR1204022.contigs.RAST.CDS.599 or ERR1204022.contigs.RAST.CDS.99 or ERR1204022.contigs.RAST.CDS.587

11. 5-Nucleotidase (UMP), EC 3.1.3.5
   H2O + UMP => phosphate + Uridine  (cytosol)
   Genes: ERR1204022.contigs.RAST.CDS.348

12. 5-Nucleotidase (dCMP), EC 3.1.3.5, 3.1.3.89
   dCMP + H2O => Deoxycytidine + phosphate  (cytosol)
   Genes: ERR1204022.contigs.RAST.CDS.348

13. Deoxycytidine Deaminase, EC 3.5.4.5
   Deoxycytidine + H2O + H+ => Deoxyuridine + Ammonium  (cytosol)
   Genes: ERR1204022.contigs.RAST.CDS.746

14. 5-Nucleotidase (CMP), EC 3.1.3.5, 3.1.3.91
   CMP + H2O => Cytidine + phosphate  (cytosol)
   Genes: ERR1204022.contigs.RAST.CDS.348

15. 5-Nucleotidase (dTMP), EC 3.1.3.35, 3.1.3.5, 3.1.3.89
   dTMP + H2O => phosphate + Thymidine  (cytosol)
   Genes: ERR1204022.contigs.RAST.CDS.348

Genes: ERR1204022.contigs.RAST.CDS.99, ERR1204022.contigs.RAST.CDS.599, ERR1204022.contigs.RAST.CDS.100, ERR1204022.contigs.RAST.CDS.587, ERR1204022.contigs.RAST.CDS.746, ERR1204022.contigs.RAST.CDS.2434, ERR1204022.contigs.RAST.CDS.2352, ERR1204022.contigs.RAST.CDS.329, ERR1204022.contigs.RAST.CDS.348, ERR1204022.contigs.RAST.CDS.744